Organism: Epidermidibacterium keratini EPI-7, genome GCF_009834025.1 (Actinomycetota); 3 of 5 orthologous groups of one pathway present.

- DeoD, Purine-nucleoside phosphorylase (COG0813; EC 2.4.2.1): EK0264_RS14660 (WP_159546542.1, 238 aa)
- Apt, Adenine/guanine phosphoribosyltransferases (COG0503; EC 2.4.2.7): EK0264_RS01255 (WP_159542168.1, 180 aa)
- HptA, Hypoxanthine-guanine phosphoribosyltransferase (COG0634; EC 2.4.2.8): EK0264_RS12340 (WP_159546035.1, 179 aa)
Not found in this genome: XapA (COG0005), Hpt1 (COG2236)

Pathway or system: Purine salvage.
